Galactose metabolism in Aureimonas altamirensis DSM 21988
Subsystem of EMBL GEMs Aureimonas altamirensis DSM 21988, a genome-scale metabolic model of Aureimonas altamirensis DSM 21988. It holds 3 reactions.
The model file names no subsystems; reactions are grouped by the subsystem or pathway that their identifiers have in BiGG, VMH, KEGG or MetaCyc, so a group may be only a fragment of its pathway.

1. Galactose 1 phosphate uridylyltransferase, EC 2.7.7.64
   Alpha-D-Galactose 1-phosphate + H+ + UTP <-> Diphosphate + UDPgalactose  (cytosol)

2. Beta-glucuronidase (tryptophanyl)
   H2O + Tryptophanyl-beta-D-glucuronide -> D-Glucuronate + H+ + L-Tryptophan  (cytosol)

3. Glucuronosyltransferase (tryptophanyl)
   L-Tryptophan + UDP-D-glucuronate <-> UDP + Tryptophanyl-beta-D-glucuronide  (cytosol)